Pbr011990.1 targets
Pyrus bretschneideri, PlantRegMap

Method: promoter scan with the factor's binding motif, no further support

Genes with the motif in their promoter (244):
Pbr002432.1, Pbr004742.1, Pbr011348.1, Pbr006975.2, Pbr000589.1, Pbr026716.2, Pbr005730.1, Pbr000842.1, Pbr010251.1, Pbr030355.1, Pbr031299.1, Pbr019515.1, Pbr018041.1, Pbr038412.1, Pbr000773.1, Pbr010768.1, Pbr011347.1, Pbr018169.1, Pbr032939.1, Pbr040089.1, Pbr038418.1, Pbr041686.1, Pbr029358.1, Pbr001907.1, Pbr035768.1,
Pbr041437.1, Pbr042780.1, Pbr025090.1, Pbr026742.1, Pbr020039.1, Pbr014333.1, Pbr011999.1, Pbr021315.1, Pbr017351.1, Pbr001984.1, Pbr036357.1, Pbr029497.2, Pbr003344.1, Pbr013312.1, Pbr038903.1, Pbr038918.3, Pbr006806.1, Pbr009306.1, Pbr029805.1, Pbr028406.1, Pbr033613.1, Pbr014554.1, Pbr000861.1, Pbr015071.1, Pbr028812.1,
Pbr020157.1, Pbr034258.1, Pbr032344.1, Pbr015079.1, Pbr023815.1, Pbr034152.1, Pbr014577.1, Pbr031351.1, Pbr016970.1, Pbr005388.1, Pbr035992.1, Pbr016489.1, Pbr038565.1, Pbr026576.1, Pbr002807.1, Pbr010772.1, Pbr012683.1, Pbr040716.4, Pbr040025.1, Pbr011645.1, Pbr030626.1, Pbr032903.1, Pbr042852.1, Pbr022022.1, Pbr033133.1,
Pbr028695.1, Pbr009472.1, Pbr033123.2, Pbr033052.1, Pbr034352.1, Pbr017945.1, Pbr030173.1, Pbr015572.1, Pbr008343.1, Pbr005228.1, Pbr038345.1, Pbr015696.1, Pbr017706.1, Pbr038938.1, Pbr037733.1, Pbr026931.1, Pbr015153.1, Pbr034718.1, Pbr002359.1, Pbr037880.1, Pbr025533.1, Pbr028131.1, Pbr027703.1, Pbr016879.1, Pbr006471.1,
Pbr003134.1, Pbr017603.1, Pbr017012.1, Pbr038775.1, Pbr005347.1, Pbr030884.1, Pbr036583.1, Pbr020325.1, Pbr028053.1, Pbr029409.1, Pbr013906.1, Pbr023068.1, Pbr025873.1, Pbr009052.1, Pbr028132.1, Pbr012166.1, Pbr024092.1, Pbr008438.1, Pbr033612.1, Pbr033690.1, Pbr037452.1, Pbr025616.1, Pbr031340.1, Pbr012880.1, Pbr024460.6,
Pbr026952.1, Pbr013143.1, Pbr018361.1, Pbr034201.1, Pbr038346.1, Pbr040794.1, Pbr024998.1, Pbr005445.1, Pbr032259.1, Pbr031824.1, Pbr020785.1, Pbr030117.1, Pbr007673.1, Pbr004316.1, Pbr000989.1, Pbr041268.1, Pbr011838.1, Pbr030467.1, Pbr042783.1, Pbr012954.1, Pbr039972.1, Pbr037252.1, Pbr005574.1, Pbr034863.1, Pbr025955.1,
Pbr002332.1, Pbr035231.1, Pbr003043.1, Pbr026455.1, Pbr015690.1, Pbr022866.1, Pbr001047.1, Pbr030350.1, Pbr029545.1, Pbr000452.1, Pbr022671.1, Pbr017357.1, Pbr027947.1, Pbr006554.2, Pbr021588.1, Pbr042517.1, Pbr021917.1, Pbr007571.1, Pbr028289.1, Pbr040059.1, Pbr020367.1, Pbr041427.1, Pbr010875.1, Pbr000838.1, Pbr018290.1,
Pbr012898.1, Pbr022887.1, Pbr035945.1, Pbr042680.1, Pbr011668.1, Pbr012142.1, Pbr009502.1, Pbr016242.1, Pbr009584.1, Pbr006855.1, Pbr038093.1, Pbr007130.1, Pbr021136.1, Pbr014506.1, Pbr026240.1, Pbr013888.2, Pbr011426.1, Pbr007887.1, Pbr013960.1, Pbr016575.1, Pbr015098.1, Pbr015399.1, Pbr037771.1, Pbr023628.1, Pbr018896.1,
Pbr014893.1, Pbr012670.1, Pbr016534.3, Pbr014714.1, Pbr027990.1, Pbr005412.1, Pbr007129.1, Pbr004319.1, Pbr012937.1, Pbr036230.1, Pbr042660.1, Pbr009744.1, Pbr008431.1, Pbr011267.1, Pbr028906.1, Pbr035814.1, Pbr016463.1, Pbr040577.1, Pbr042333.1, Pbr026651.1, Pbr037490.1, Pbr005879.1, Pbr025612.1, Pbr038025.1, Pbr004343.1,
Pbr008625.1, Pbr036225.1, Pbr012809.1, Pbr018780.1, Pbr035385.1, Pbr009657.1, Pbr026463.1, Pbr042201.1, Pbr013598.1, Pbr040478.1, Pbr015614.1, Pbr032409.2, Pbr003341.1, Pbr008346.1, Pbr029003.1, Pbr016624.1, Pbr032568.1, Pbr016046.1, Pbr015392.1
